Pyrimidine metabolism - Dolichospermum flos-aquae
KEGG pathway dfs00240
Organism: Dolichospermum flos-aquae (Prokaryotes > Bacteria > Cyanobacteriota > Dolichospermum)
Genes are placed on KEGG's reference pathway by orthology. The organism may not use every step.
Class: Metabolism > Nucleotide metabolism

[Pyrimidine ribonucleotide biosynthesis, UMP => UDP/UTP,CDP/CTP (module M00052, complete in this genome)]
Step 1: UMP <=> UDP. ATP + UMP <=> ADP + UDP (R00158, EC 2.7.4.22). Catalysed by uridylate kinase: HGD76_02625.
Step 2: UDP <=> UTP. ATP + UDP <=> ADP + UTP (R00156, EC 2.7.4.6). Catalysed by nucleoside-diphosphate kinase: ndk (HGD76_16905).
Step 3: UTP => CTP. ATP + UTP + Ammonia <=> ADP + Orthophosphate + CTP (R00571, EC 6.3.4.2). Catalysed by CTP synthase: HGD76_09105. Alternatively: ATP + UTP + L-Glutamine + H2O <=> ADP + Orthophosphate + CTP + L-Glutamate (R00573, EC 6.3.4.2). Catalysed by CTP synthase: HGD76_09105.
Step 4: CTP <=> CDP. ATP + CDP <=> ADP + CTP (R00570, EC 2.7.4.6). Catalysed by nucleoside-diphosphate kinase: ndk.

[De novo pyrimidine biosynthesis, glutamine (+ PRPP) => UMP (module M00051, partly present)]
Step 1: L-Glutamine => Carbamoyl phosphate. 2 ATP + L-Glutamine + HCO3- + H2O <=> 2 ADP + Orthophosphate + L-Glutamate + Carbamoyl phosphate (R00575, EC 6.3.5.5). Catalysed by carbamoyl-phosphate synthase large subunit: carB (HGD76_08005); carbamoyl-phosphate synthase small subunit: carA (HGD76_04800).
Step 2: Carbamoyl phosphate => N-Carbamoyl-L-aspartate. Carbamoyl phosphate + L-Aspartate <=> Orthophosphate + N-Carbamoyl-L-aspartate (R01397, EC 2.1.3.2). Catalysed by aspartate carbamoyltransferase catalytic subunit: HGD76_00020.
Step 3: N-Carbamoyl-L-aspartate <=> (S)-Dihydroorotate. (S)-Dihydroorotate + H2O <=> N-Carbamoyl-L-aspartate (R01993, EC 3.5.2.3). Catalysed by dihydroorotase: HGD76_02875, HGD76_03635.
Step 4: (S)-Dihydroorotate <=> Orotate. (S)-Dihydroorotate + Fumarate <=> Orotate + Succinate (R01867, EC 1.3.98.1). Catalysed by dihydroorotate dehydrogenase (fumarate): HGD76_13390. Alternatively: (S)-Dihydroorotate + Quinone <=> Orotate + Hydroquinone (R01868, EC 1.3.5.2). Catalysed by dihydroorotate dehydrogenase: HGD76_20725.
Step 5: Orotate + 5-Phospho-alpha-D-ribose 1-diphosphate <=> Orotidine 5'-phosphate. Orotidine 5'-phosphate + Diphosphate <=> Orotate + 5-Phospho-alpha-D-ribose 1-diphosphate (R01870, EC 2.4.2.10). Catalysed by orotate phosphoribosyltransferase: HGD76_22515; uridine monophosphate synthetase: HGD76_09475.
Step 6: Orotidine 5'-phosphate => UMP. Orotidine 5'-phosphate <=> UMP + CO2 (R00965, EC 4.1.1.23). Catalysed by orotidine-5'-phosphate decarboxylase: pyrF (HGD76_16535); uridine monophosphate synthetase: HGD76_09475.

[Pyrimidine deoxyribonucleotide biosynthesis, UDP => dTTP (module M00938, partly present)]
Step 1: UDP => dUDP. Reaction R02018. No gene is listed for this step.
Step 2: dUDP <=> dUTP. ATP + dUDP <=> ADP + dUTP (R02331, EC 2.7.4.6). Catalysed by nucleoside-diphosphate kinase: ndk.
Step 3: dUTP => dUMP. Reaction R02100. No gene is listed for this step.
Step 4: dUMP => dTMP. dUMP + 5,10-Methylenetetrahydrofolate <=> Dihydrofolate + dTMP (R02101, EC 2.1.1.45). Catalysed by thymidylate synthase: HGD76_02855.
Step 5: dTMP => dTDP. ATP + dTMP <=> ADP + dTDP (R02094, EC 2.7.4.9). Catalysed by dTMP kinase: HGD76_11675.
Step 6: dTDP <=> dTTP. ATP + dTDP <=> ADP + dTTP (R02093, EC 2.7.4.6). Catalysed by nucleoside-diphosphate kinase: ndk.

[Further reactions]
* 3-Oxopropanoate => 3-Hydroxypropanoate. 3-Hydroxypropanoate + NADP+ <=> 3-Oxopropanoate + NADPH + H+ (R09289, EC 1.1.1.-). Catalysed by 3-hydroxy acid dehydrogenase / malonic semialdehyde reductase: HGD76_18430.
* Uracil => UMP. UMP + Diphosphate <=> Uracil + 5-Phospho-alpha-D-ribose 1-diphosphate (R00966, EC 2.4.2.9). Catalysed by uracil phosphoribosyltransferase: upp (HGD76_19305); pyrimidine operon attenuation protein / uracil phosphoribosyltransferase: pyrR (HGD76_10855).
* UMP => Uridine. UMP + H2O <=> Uridine + Orthophosphate (R00963, EC 3.1.3.5). Catalysed by 5'/3'-nucleotidase: surE (HGD76_19805); 5'-nucleotidase / UDP-sugar diphosphatase: HGD76_07000.
* dUMP => dUDP. ATP + dUMP <=> ADP + dUDP (R02098, EC 2.7.4.9). Catalysed by dTMP kinase: HGD76_11675.
* dUMP => Deoxyuridine. dUMP + H2O <=> Deoxyuridine + Orthophosphate (R02102, EC 3.1.3.5). Catalysed by 5'/3'-nucleotidase: surE; 5'-nucleotidase / UDP-sugar diphosphatase: HGD76_07000.
* dTMP => Thymidine. dTMP + H2O <=> Thymidine + Orthophosphate (R01569, EC 3.1.3.5). Catalysed by 5'/3'-nucleotidase: surE; 5'-nucleotidase / UDP-sugar diphosphatase: HGD76_07000.
* dTTP => dTMP. dTTP + H2O <=> dTMP + Diphosphate (R11323, EC 3.6.1.-). Catalysed by nucleoside triphosphate pyrophosphatase: HGD76_15165.
* UTP => UMP. UTP + H2O <=> UMP + Diphosphate (R00662, EC 3.6.1.-). Catalysed by nucleoside triphosphate pyrophosphatase: HGD76_15165.
* UTP => dUTP. dUTP + Thioredoxin disulfide + H2O <=> UTP + Thioredoxin (R02023, EC 1.17.4.2). Catalysed by ribonucleotide reductase, class II: nrdJ (HGD76_08910).
* CTP => CMP. CTP + H2O <=> CMP + Diphosphate (R00515, EC 3.6.1.-). Catalysed by nucleoside triphosphate pyrophosphatase: HGD76_15165.
* Cytosine => Uracil. Cytosine + H2O <=> Uracil + Ammonia (R00974, EC 3.5.4.1). Catalysed by cytosine/creatinine deaminase: HGD76_20060.
* CMP => Cytidine. CMP + H2O <=> Cytidine + Orthophosphate (R00511, EC 3.1.3.5). Catalysed by 5'/3'-nucleotidase: surE; 5'-nucleotidase / UDP-sugar diphosphatase: HGD76_07000.
* CMP <=> CDP. ATP + CMP <=> ADP + CDP (R00512, EC 2.7.4.25). Catalysed by pantoate ligase / CMP/dCMP kinase: HGD76_12415.
* dCDP <=> dCTP. ATP + dCDP <=> ADP + dCTP (R02326, EC 2.7.4.6). Catalysed by nucleoside-diphosphate kinase: ndk.
* dCMP => dUMP. dCMP + H2O <=> dUMP + Ammonia (R01663, EC 3.5.4.12). Catalysed by dCMP deaminase: HGD76_02840.
* dCMP => Deoxycytidine. dCMP + H2O <=> Deoxycytidine + Orthophosphate (R01664, EC 3.1.3.5). Catalysed by 5'/3'-nucleotidase: surE; 5'-nucleotidase / UDP-sugar diphosphatase: HGD76_07000.
* dCMP <=> dCDP. ATP + dCMP <=> ADP + dCDP (R01665, EC 2.7.4.25). Catalysed by pantoate ligase / CMP/dCMP kinase: HGD76_12415.
* 2'-Deoxy-5-hydroxymethylcytidine-5'-diphosphate => 2'-Deoxy-5-hydroxymethylcytidine-5'-triphosphate. 2'-Deoxy-5-hydroxymethylcytidine-5'-diphosphate + ATP <=> 2'-Deoxy-5-hydroxymethylcytidine-5'-triphosphate + ADP (R00139, EC 2.7.4.6). Catalysed by nucleoside-diphosphate kinase: ndk.
* CTP => dCTP. dCTP + Thioredoxin disulfide + H2O <=> CTP + Thioredoxin (R02022, EC 1.17.4.2). Catalysed by ribonucleotide reductase, class II: nrdJ.
* 5-Methylcytosine => Thymine. 5-Methylcytosine + H2O <=> Thymine + Ammonia (R01411, EC 3.5.4.1). Catalysed by cytosine/creatinine deaminase: HGD76_20060.
* 3'-UMP => Uridine. 3'-UMP + H2O <=> Uridine + Orthophosphate (R01877, EC 3.1.3.6). Catalysed by 5'/3'-nucleotidase: surE.
* 3'-CMP => Cytidine. 3'-CMP + H2O <=> Cytidine + Orthophosphate (R02370, EC 3.1.3.6). Catalysed by 5'/3'-nucleotidase: surE.

[Modules complete in this genome]
* Pyrimidine ribonucleotide biosynthesis, UMP => UDP/UTP,CDP/CTP (M00052)
